A KEGG organism pathway
Organism: Corynebacterium canis (Prokaryotes > Bacteria > Actinomycetota > Corynebacterium)
Derived from the reference map by orthology, which does not show that the pathway is active here.

Reaction sequence 1:
Step 1: L-Aspartate => 4-Phospho-L-aspartate. ATP + L-Aspartate <=> ADP + 4-Phospho-L-aspartate (R00480, EC 2.7.2.4). Catalysed by aspartate kinase: lysC (CCANI_00625).
Step 2: 4-Phospho-L-aspartate => L-Aspartate 4-semialdehyde. L-Aspartate 4-semialdehyde + Orthophosphate + NADP+ <=> 4-Phospho-L-aspartate + NADPH + H+ (R02291, EC 1.2.1.11). Catalysed by aspartate-semialdehyde dehydrogenase: asd (CCANI_00640).
Step 3: L-Aspartate 4-semialdehyde => (2S,4S)-4-Hydroxy-2,3,4,5-tetrahydrodipicolinate. L-Aspartate 4-semialdehyde + Pyruvate <=> (2S,4S)-4-Hydroxy-2,3,4,5-tetrahydrodipicolinate + H2O (R10147, EC 4.3.3.7). Catalysed by 4-hydroxy-tetrahydrodipicolinate synthase: dapA1 (CCANI_08605), dapA2 (CCANI_08745).
Step 4: (2S,4S)-4-Hydroxy-2,3,4,5-tetrahydrodipicolinate => 2,3,4,5-Tetrahydrodipicolinate. 2,3,4,5-Tetrahydrodipicolinate + NAD+ + H2O <=> (2S,4S)-4-Hydroxy-2,3,4,5-tetrahydrodipicolinate + NADH + H+ (R04198, EC 1.17.1.8). Catalysed by 4-hydroxy-tetrahydrodipicolinate reductase: dapB (CCANI_08615). Alternatively: 2,3,4,5-Tetrahydrodipicolinate + NADP+ + H2O <=> (2S,4S)-4-Hydroxy-2,3,4,5-tetrahydrodipicolinate + NADPH + H+ (R04199, EC 1.17.1.8). Catalysed by 4-hydroxy-tetrahydrodipicolinate reductase: dapB.
Step 5: 2,3,4,5-Tetrahydrodipicolinate => N-Succinyl-2-L-amino-6-oxoheptanedioate. Succinyl-CoA + 2,3,4,5-Tetrahydrodipicolinate + H2O <=> CoA + N-Succinyl-2-L-amino-6-oxoheptanedioate (R04365, EC 2.3.1.117). Catalysed by 2,3,4,5-tetrahydropyridine-2,6-dicarboxylate N-succinyltransferase: dapD1 (CCANI_05135), dapD2 (CCANI_05145).
Step 6: N-Succinyl-2-L-amino-6-oxoheptanedioate <=> N-Succinyl-LL-2,6-diaminoheptanedioate. N-Succinyl-LL-2,6-diaminoheptanedioate + 2-Oxoglutarate <=> N-Succinyl-2-L-amino-6-oxoheptanedioate + L-Glutamate (R04475, EC 2.6.1.17). Catalysed by acetylornithine/N-succinyldiaminopimelate aminotransferase: argD (CCANI_06575).
Step 7: N-Succinyl-LL-2,6-diaminoheptanedioate => LL-2,6-Diaminoheptanedioate. N-Succinyl-LL-2,6-diaminoheptanedioate + H2O <=> Succinate + LL-2,6-Diaminoheptanedioate (R02734, EC 3.5.1.18). Catalysed by succinyl-diaminopimelate desuccinylase: dapE1 (CCANI_05150).
Step 8: LL-2,6-Diaminoheptanedioate <=> meso-2,6-Diaminoheptanedioate (R02735, EC 5.1.1.7). Catalysed by diaminopimelate epimerase: dapF (CCANI_08480).
Step 9: meso-2,6-Diaminoheptanedioate => L-Lysine. meso-2,6-Diaminoheptanedioate <=> L-Lysine + CO2 (R00451, EC 4.1.1.20). Catalysed by diaminopimelate decarboxylase: lysA (CCANI_05550).

Further reactions:
* meso-2,6-Diaminoheptanedioate => UDP-N-acetylmuramoyl-L-alanyl-gamma-D-glutamyl-meso-2,6-diaminopimelate. ATP + UDP-N-acetylmuramoyl-L-alanyl-D-glutamate + meso-2,6-Diaminoheptanedioate <=> ADP + Orthophosphate + UDP-N-acetylmuramoyl-L-alanyl-gamma-D-glutamyl-meso-2,6-diaminopimelate (R02788, EC 6.3.2.13). Catalysed by UDP-N-acetylmuramoyl-L-alanyl-D-glutamate--2,6-diaminopimelate ligase: murE (CCANI_09680).
* UDP-N-acetylmuramoyl-L-alanyl-gamma-D-glutamyl-meso-2,6-diaminopimelate => UDP-N-acetylmuramoyl-L-alanyl-D-glutamyl-6-carboxy-L-lysyl-D-alanyl-D-alanine. ATP + UDP-N-acetylmuramoyl-L-alanyl-gamma-D-glutamyl-meso-2,6-diaminopimelate + D-Alanyl-D-alanine <=> ADP + Orthophosphate + UDP-N-acetylmuramoyl-L-alanyl-D-glutamyl-6-carboxy-L-lysyl-D-alanyl-D-alanine (R04617, EC 6.3.2.10). Catalysed by UDP-N-acetylmuramoyl-tripeptide--D-alanyl-D-alanine ligase: murF (CCANI_09675).
* L-Homoserine <=> L-Aspartate 4-semialdehyde. L-Homoserine + NAD+ <=> L-Aspartate 4-semialdehyde + NADH + H+ (R01773, EC 1.1.1.3). Catalysed by homoserine dehydrogenase: hom (CCANI_05565).
* L-Homoserine <=> L-Aspartate 4-semialdehyde. L-Homoserine + NADP+ <=> L-Aspartate 4-semialdehyde + NADPH + H+ (R01775, EC 1.1.1.3). Catalysed by homoserine dehydrogenase: hom.

This pathway is Lysine biosynthesis - Corynebacterium canis.
KEGG pathway ccaw00300
Class: Metabolism > Amino acid metabolism

Modules complete in this genome:
* Lysine biosynthesis, succinyl-DAP pathway, aspartate => lysine (M00016)
